Photobacterium_phosphoreum_S22_bc18_testmultiplegenomes (TheMEMOLab/SalmonMicrobialGenomeAtlas_SMGA): Valine, leucine and isoleucine degradation
Organism: Photobacterium phosphoreum
8 reactions and 7 genes.
The model file names no subsystems; reactions are grouped by the subsystem or pathway that their identifiers have in BiGG, VMH, KEGG or MetaCyc, so a group may be only a fragment of its pathway.

1. acetyl CoA propanoyl CoA 2 C acetyltransferase (R_rxn00676), EC 2.3.1.16, 2.3.1.9
   Acetyl-CoA + Propanoyl-CoA <=> CoA + 2-Methyl-3-acetoacetyl-CoA  (cytosol)
   Genes: Photobacterium_phosphoreum_S22_bc18__testmultiplegenomes.RAST.CDS.2567 or Photobacterium_phosphoreum_S22_bc18__testmultiplegenomes.RAST.CDS.3220 or Photobacterium_phosphoreum_S22_bc18__testmultiplegenomes.RAST.CDS.340

2. 2S 3S 3 hydroxy 2 methylbutanoyl CoA NAD plus oxidoreductase (R_rxn02933), EC 1.1.1.178, 1.1.1.35
   NAD+ + (S)-3-Hydroxy-2-methylbutyryl-CoA <=> H+ + NADH + 2-Methyl-3-acetoacetyl-CoA  (cytosol)
   Genes: Photobacterium_phosphoreum_S22_bc18__testmultiplegenomes.RAST.CDS.2566 or Photobacterium_phosphoreum_S22_bc18__testmultiplegenomes.RAST.CDS.341

3. L Leucine 2 oxoglutarate aminotransferase (R_rxn00806), EC 2.6.1.42, 2.6.1.6, 2.6.1.67
   2-Oxoglutarate + L-Leucine <=> L-Glutamate + 4-Methyl-2-oxopentanoate  (cytosol)
   Genes: Photobacterium_phosphoreum_S22_bc18__testmultiplegenomes.RAST.CDS.2617

4. L Valine 2 oxoglutarate aminotransferase (R_rxn00903), EC 2.6.1.42, 2.6.1.6
   2-Oxoglutarate + L-Valine <=> L-Glutamate + 3-Methyl-2-oxobutanoate  (cytosol)
   Genes: Photobacterium_phosphoreum_S22_bc18__testmultiplegenomes.RAST.CDS.2617

5. L Isoleucine 2 oxoglutarate aminotransferase (R_rxn01575), EC 2.6.1.42
   2-Oxoglutarate + L-Isoleucine <=> L-Glutamate + (S)-3-Methyl-2-oxopentanoate  (cytosol)
   Genes: Photobacterium_phosphoreum_S22_bc18__testmultiplegenomes.RAST.CDS.2617

6. 2S 3S 3 Hydroxy 2 methylbutanoyl CoA hydro liase (R_rxn02934), EC 4.2.1.17
   (S)-3-Hydroxy-2-methylbutyryl-CoA <=> H2O + Trans-2-Methylbut-2-enoyl-CoA  (cytosol)
   Genes: Photobacterium_phosphoreum_S22_bc18__testmultiplegenomes.RAST.CDS.341 or Photobacterium_phosphoreum_S22_bc18__testmultiplegenomes.RAST.CDS.2566

7. S 3 Hydroxyisobutyryl CoA hydro lyase (R_rxn02949), EC 4.2.1.17
   H2O + 2-Methylprop-2-enoyl-CoA <=> (S)-3-Hydroxyisobutyryl-CoA  (cytosol)
   Genes: Photobacterium_phosphoreum_S22_bc18__testmultiplegenomes.RAST.CDS.2566 or Photobacterium_phosphoreum_S22_bc18__testmultiplegenomes.RAST.CDS.341

8. S 3 Hydroxyisobutyryl CoA hydrolase (R_rxn03433), EC 3.1.2.4
   H2O + (S)-3-Hydroxyisobutyryl-CoA => H+ + CoA + 3-Hydroxy-2-methylpropanoate  (cytosol)
   Genes: Photobacterium_phosphoreum_S22_bc18__testmultiplegenomes.RAST.CDS.3789